Organism: Gossypium lobatum. Proteins placed by automatic annotation (unreviewed entries).

Sub-pathway: L-homocysteine from S-adenosyl-L-homocysteine
Step 1 of 1: adenosylhomocysteinase (EC 3.13.2.1). Genes: Golob_023244 (A0A7J8LJ12), Golob_025592 (A0A7J8LSY9), Golob_015879 (A0A7J8M2E0), Golob_004188 (A0A7J8N0M6), Golob_004191 (A0A7J8N129)
  S-adenosyl-L-homocysteine + H2O = L-homocysteine + adenosine [RHEA:21708]

Pathway: L-homocysteine biosynthesis (amino-acid biosynthesis) in Gossypium lobatum.
